Organism: Arabidopsis thaliana
Source: MapMan bin assignment (PLAZA 5.0)

Genes assigned to this bin (1):
- AT4G16444 (tail-anchored protein insertion receptor WRB-like protein)

MapMan bin: Protein translocation > endoplasmic reticulum > GET post-translational insertion system > component GET1
Identifier: 23.3.2.2
Parent bin: Protein translocation > endoplasmic reticulum > GET post-translational insertion system
